Lipoprotein biosynthesis (diacylglyceryl transfer) in Devosia riboflavina

Class: Protein modification. Proteins placed by automatic annotation (unreviewed entries).

Member: phosphatidylglycerol--prolipoprotein diacylglyceryl transferase (EC 2.5.1.145). Genes: lgt (JP75_06075, A0A087M506)
  L-cysteinyl-[prolipoprotein] + a 1,2-diacyl-sn-glycero-3-phospho-(1'-sn-glycerol) = an S-1,2-diacyl-sn-glyceryl-L-cysteinyl-[prolipoprotein] + sn-glycerol 1-phosphate + H(+) [RHEA:56712]
